Organism: Calamus simplicifolius
Source: MapMan bin assignment (PLAZA 5.0)

Genes assigned to this bin (1):
- CALSI_Maker00030744

MapMan bin: Nutrient uptake > metal homeostasis > copper > regulation > copper homeostasis co-regulator (KIN17)
Identifier: 25.4.3.1.2
Parent bin: Nutrient uptake > metal homeostasis > copper > regulation
